EMBL GEMs Shewanella waksmanii ATCC BAA 643: Glycerophospholipid metabolism (part 1 of 2)
Organism: Shewanella waksmanii ATCC BAA 643
210 reactions and 24 genes.
The model file names no subsystems; reactions are grouped by the subsystem or pathway that their identifiers have in BiGG, VMH, KEGG or MetaCyc, so a group may be only a fragment of its pathway.

1. Acyl-(acyl carrier protein):phosphate acyltransferase (C12:0)
   Dodecanoyl-ACP (n-C12:0ACP) + H+ + Phosphate → Acyl carrier protein + Dodecanoly-phosphate (n-C12:0)  (cytosol)

2. Acyl-phosphate:glycerol-3-phosphate acyltransferase (C12:0)
   Dodecanoly-phosphate (n-C12:0) + Glycerol 3-phosphate → 1-dodecanoyl-sn-glycerol 3-phosphate + H+ + Phosphate  (cytosol)
   Genes: WP_028774292.1

3. 1-tetradecanoyl-sn-glycerol 3-phosphate O-acyltransferase (n-C12:0), EC 2.3.1.51
   1-dodecanoyl-sn-glycerol 3-phosphate + Dodecanoyl-ACP (n-C12:0ACP) → Acyl carrier protein + 1,2-didodecanoyl-sn-glycerol 3-phosphate  (cytosol)
   Genes: WP_028773460.1 or WP_028775005.1

4. CDP-diacylglycerol synthetase (n-C12:0), EC 2.7.7.41
   CTP + H+ + 1,2-didodecanoyl-sn-glycerol 3-phosphate → CDP-1,2-didodecanoylglycerol + Diphosphate  (cytosol)
   Genes: WP_028772250.1

5. Phosphatidylglycerol synthase (n-C12:0), EC 2.7.8.5
   CDP-1,2-didodecanoylglycerol + Glycerol 3-phosphate → CMP + H+ + Phosphatidylglycerophosphate (didodecanoyl, n-C12:0)  (cytosol)
   Genes: WP_028774797.1

6. Phosphatidylglycerol phosphate phosphatase (n-C14:0), EC 3.1.3.27
   H2O + Phosphatidylglycerophosphate (didodecanoyl, n-C12:0) → Phosphatidylglycerol (didodecanoyl, n-C12:0) + Phosphate  (cytosol)
   Genes: WP_028774079.1 or WP_051484591.1

7. Phosphatidylserine syntase (n-C12:0), EC 2.7.8.8
   CDP-1,2-didodecanoylglycerol + L-Serine → CMP + H+ + Phosphatidylserine (didodecanoyl, n-C12:0)  (cytosol)
   Genes: WP_028772211.1

8. Phosphatidylserine decarboxylase (n-C12:0), EC 4.1.1.65
   H+ + Phosphatidylserine (didodecanoyl, n-C12:0) → CO2 + Phosphatidylethanolamine (didodecanoyl, n-C12:0)  (cytosol)
   Genes: WP_028774856.1

9. Phosphatidate phosphatase (n-C12:0)
   H2O + 1,2-didodecanoyl-sn-glycerol 3-phosphate → 1,2-Diacyl-sn-glycerol (didodecanoyl, n-C12:0) + Phosphate  (cytosol)
   Genes: WP_051484591.1

10. Diacylglycerol kinase (n-C12:0)
   1,2-Diacyl-sn-glycerol (didodecanoyl, n-C12:0) + ATP → ADP + H+ + 1,2-didodecanoyl-sn-glycerol 3-phosphate  (cytosol)
   Genes: WP_028774109.1

11. Acylphosphatase (C12:0)
   Dodecanoly-phosphate (n-C12:0) + H2O → Dodecanoate (n-C12:0) + 2 H+ + Phosphate  (cytosol)
   Genes: WP_028772453.1

12. 2-acyl-glycerophospho-ethanolamine acyltransferase (n-C12:0)
   2-Acyl-sn-glycero-3-phosphoethanolamine (n-C12:0) + ATP + Dodecanoate (n-C12:0) → AMP + Phosphatidylethanolamine (didodecanoyl, n-C12:0) + Diphosphate  (cytosol)
   Genes: WP_051484531.1

13. 2-acyl-glycerophospho-glycerol acyltransferase (n-C12:0)
   2-Acyl-sn-glycero-3-phosphoglycerol (n-C12:0) + ATP + Dodecanoate (n-C12:0) → AMP + Phosphatidylglycerol (didodecanoyl, n-C12:0) + Diphosphate  (cytosol)
   Genes: WP_051484531.1

14. Acyl-(acyl carrier protein):phosphate acyltransferase (C14:0)
   H+ + Myristoyl-ACP (n-C14:0ACP) + Phosphate → Acyl carrier protein + Tetradecanoyl-phosphate (n-C14:0)  (cytosol)

15. Acyl-phosphate:glycerol-3-phosphate acyltransferase (C14:0)
   Glycerol 3-phosphate + Tetradecanoyl-phosphate (n-C14:0) → 1-tetradecanoyl-sn-glycerol 3-phosphate + H+ + Phosphate  (cytosol)
   Genes: WP_028774292.1

16. 1-tetradecanoyl-sn-glycerol 3-phosphate O-acyltransferase (n-C14:0), EC 2.3.1.51
   1-tetradecanoyl-sn-glycerol 3-phosphate + Myristoyl-ACP (n-C14:0ACP) → Acyl carrier protein + 1,2-ditetradecanoyl-sn-glycerol 3-phosphate  (cytosol)
   Genes: WP_028773460.1 or WP_028775005.1

17. CDP-diacylglycerol synthetase (n-C14:0), EC 2.7.7.41
   CTP + H+ + 1,2-ditetradecanoyl-sn-glycerol 3-phosphate → CDP-1,2-ditetradecanoylglycerol + Diphosphate  (cytosol)
   Genes: WP_028772250.1

18. Phosphatidylglycerol synthase (n-C14:0)
   CDP-1,2-ditetradecanoylglycerol + Glycerol 3-phosphate → CMP + H+ + Phosphatidylglycerophosphate (ditetradecanoyl, n-C14:0)  (cytosol)
   Genes: WP_028774797.1

19. Phosphatidylglycerol phosphate phosphatase (n-C14:0)
   H2O + Phosphatidylglycerophosphate (ditetradecanoyl, n-C14:0) → Phosphatidylglycerol (ditetradecanoyl, n-C14:0) + Phosphate  (cytosol)
   Genes: WP_028774079.1 or WP_051484591.1

20. Phosphatidylserine syntase (n-C14:0)
   CDP-1,2-ditetradecanoylglycerol + L-Serine → CMP + H+ + Phosphatidylserine (ditetradecanoyl, n-C14:0)  (cytosol)
   Genes: WP_028772211.1

21. Phosphatidylserine decarboxylase (n-C14:0)
   H+ + Phosphatidylserine (ditetradecanoyl, n-C14:0) → CO2 + Phosphatidylethanolamine (ditetradecanoyl, n-C14:0)  (cytosol)
   Genes: WP_028774856.1

22. Phosphatidate phosphatase (n-C14:0)
   H2O + 1,2-ditetradecanoyl-sn-glycerol 3-phosphate → 1,2-Diacyl-sn-glycerol (ditetradecanoyl, n-C14:0) + Phosphate  (cytosol)
   Genes: WP_051484591.1

23. Diacylglycerol kinase (n-C14:0)
   1,2-Diacyl-sn-glycerol (ditetradecanoyl, n-C14:0) + ATP → ADP + H+ + 1,2-ditetradecanoyl-sn-glycerol 3-phosphate  (cytosol)
   Genes: WP_028774109.1

24. Acylphosphatase (C14:0)
   H2O + Tetradecanoyl-phosphate (n-C14:0) → 2 H+ + Phosphate + Tetradecanoate (n-C14:0)  (cytosol)
   Genes: WP_028772453.1

25. 2-acyl-glycerophospho-ethanolamine acyltransferase (n-C14:0)
   2-Acyl-sn-glycero-3-phosphoethanolamine (n-C14:0) + ATP + Tetradecanoate (n-C14:0) → AMP + Phosphatidylethanolamine (ditetradecanoyl, n-C14:0) + Diphosphate  (cytosol)
   Genes: WP_051484531.1

26. 2-acyl-glycerophospho-glycerol acyltransferase (n-C14:0)
   2-Acyl-sn-glycero-3-phosphoglycerol (n-C14:0) + ATP + Tetradecanoate (n-C14:0) → AMP + Phosphatidylglycerol (ditetradecanoyl, n-C14:0) + Diphosphate  (cytosol)
   Genes: WP_051484531.1

27. Acyl-(acyl carrier protein):phosphate acyltransferase (C14:1)
   H+ + Phosphate + Cis-tetradec-7-enoyl-[acyl-carrier protein] (n-C14:1) → Acyl carrier protein + Tetradecanoyl-phosphate (n-C14:1)  (cytosol)

28. Acyl-phosphate:glycerol-3-phosphate acyltransferase (C14:1)
   Glycerol 3-phosphate + Tetradecanoyl-phosphate (n-C14:1) → 1-tetradec-7-enoyl-sn-glycerol 3-phosphate + H+ + Phosphate  (cytosol)
   Genes: WP_028774292.1

29. 1-tetradec-7-enoyl-sn-glycerol 3-phosphate O-acyltransferase (n-C14:1), EC 2.3.1.51
   1-tetradec-7-enoyl-sn-glycerol 3-phosphate + Cis-tetradec-7-enoyl-[acyl-carrier protein] (n-C14:1) → Acyl carrier protein + 1,2-ditetradec-7-enoyl-sn-glycerol 3-phosphate  (cytosol)
   Genes: WP_028773460.1 or WP_028775005.1

30. CDP-diacylglycerol synthetase (n-C14:1), EC 2.7.7.41
   CTP + H+ + 1,2-ditetradec-7-enoyl-sn-glycerol 3-phosphate → CDP-1,2-ditetradec-7-enoylglycerol + Diphosphate  (cytosol)
   Genes: WP_028772250.1

31. Phosphatidylglycerol synthase (n-C14:1)
   CDP-1,2-ditetradec-7-enoylglycerol + Glycerol 3-phosphate → CMP + H+ + Phosphatidylglycerophosphate (ditetradec-7-enoyl, n-C14:1)  (cytosol)
   Genes: WP_028774797.1

32. Phosphatidylglycerol phosphate phosphatase (n-C14:1)
   H2O + Phosphatidylglycerophosphate (ditetradec-7-enoyl, n-C14:1) → Phosphatidylglycerol (ditetradec-7-enoyl, n-C14:1) + Phosphate  (cytosol)
   Genes: WP_028774079.1 or WP_051484591.1

33. Phosphatidylserine syntase (n-C14:1)
   CDP-1,2-ditetradec-7-enoylglycerol + L-Serine → CMP + H+ + Phosphatidylserine (ditetradec-7-enoyl, n-C14:1)  (cytosol)
   Genes: WP_028772211.1

34. Phosphatidylserine decarboxylase (n-C14:1)
   H+ + Phosphatidylserine (ditetradec-7-enoyl, n-C14:1) → CO2 + Phosphatidylethanolamine (ditetradec-7-enoyl, n-C14:1)  (cytosol)
   Genes: WP_028774856.1

35. Phosphatidate phosphatase (n-C14:1)
   H2O + 1,2-ditetradec-7-enoyl-sn-glycerol 3-phosphate → 1,2-Diacyl-sn-glycerol (ditetradec-7-enoyl, n-C14:1) + Phosphate  (cytosol)
   Genes: WP_051484591.1

36. Diacylglycerol kinase (n-C14:1)
   1,2-Diacyl-sn-glycerol (ditetradec-7-enoyl, n-C14:1) + ATP → ADP + H+ + 1,2-ditetradec-7-enoyl-sn-glycerol 3-phosphate  (cytosol)
   Genes: WP_028774109.1

37. Acylphosphatase (C14:1)
   H2O + Tetradecanoyl-phosphate (n-C14:1) → 2 H+ + Phosphate + Tetradecenoate (n-C14:1)  (cytosol)
   Genes: WP_028772453.1

38. 2-acyl-glycerophospho-ethanolamine acyltransferase (n-C14:1)
   2-Acyl-sn-glycero-3-phosphoethanolamine (n-C14:1) + ATP + Tetradecenoate (n-C14:1) → AMP + Phosphatidylethanolamine (ditetradec-7-enoyl, n-C14:1) + Diphosphate  (cytosol)
   Genes: WP_051484531.1

39. 2-acyl-glycerophospho-glycerol acyltransferase (n-C14:1)
   2-Acyl-sn-glycero-3-phosphoglycerol (n-C14:1) + ATP + Tetradecenoate (n-C14:1) → AMP + Phosphatidylglycerol (ditetradec-7-enoyl, n-C14:1) + Diphosphate  (cytosol)
   Genes: WP_051484531.1

40. Acyl-(acyl carrier protein):phosphate acyltransferase (C16:0)
   H+ + Palmitoyl-ACP (n-C16:0ACP) + Phosphate → Acyl carrier protein + Hexadecanoyl-phosphate (n-C16:0)  (cytosol)

41. Acyl-phosphate:glycerol-3-phosphate acyltransferase (C16:0)
   Glycerol 3-phosphate + Hexadecanoyl-phosphate (n-C16:0) → 1-hexadecanoyl-sn-glycerol 3-phosphate + H+ + Phosphate  (cytosol)
   Genes: WP_028774292.1

42. 1-hexadecanoyl-sn-glycerol 3-phosphate O-acyltransferase (n-C16:0), EC 2.3.1.51
   1-hexadecanoyl-sn-glycerol 3-phosphate + Palmitoyl-ACP (n-C16:0ACP) → Acyl carrier protein + 1,2-dihexadecanoyl-sn-glycerol 3-phosphate  (cytosol)
   Genes: WP_028773460.1 or WP_028775005.1 or WP_051484517.1

43. CDP-diacylglycerol synthetase (n-C16:0), EC 2.7.7.41
   CTP + H+ + 1,2-dihexadecanoyl-sn-glycerol 3-phosphate → CDP-1,2-dihexadecanoylglycerol + Diphosphate  (cytosol)
   Genes: WP_028772250.1

44. Phosphatidylglycerol synthase (n-C16:0), EC 2.7.8.5
   CDP-1,2-dihexadecanoylglycerol + Glycerol 3-phosphate → CMP + H+ + Phosphatidylglycerophosphate (dihexadecanoyl, n-C16:0)  (cytosol)
   Genes: WP_028774797.1

45. Phosphatidylglycerol phosphate phosphatase (n-C16:0), EC 3.1.3.27
   H2O + Phosphatidylglycerophosphate (dihexadecanoyl, n-C16:0) → Phosphatidylglycerol (dihexadecanoyl, n-C16:0) + Phosphate  (cytosol)
   Genes: WP_028774079.1 or WP_051484591.1

46. Phosphatidylserine syntase (n-C16:0), EC 2.7.8.8
   CDP-1,2-dihexadecanoylglycerol + L-Serine → CMP + H+ + Phosphatidylserine (dihexadecanoyl, n-C16:0)  (cytosol)
   Genes: WP_028772211.1

47. Phosphatidylserine decarboxylase (n-C16:0), EC 4.1.1.65
   H+ + Phosphatidylserine (dihexadecanoyl, n-C16:0) → CO2 + Phosphatidylethanolamine (dihexadecanoyl, n-C16:0)  (cytosol)
   Genes: WP_028774856.1

48. Phosphatidate phosphatase (n-C16:0), EC 3.1.3.4
   H2O + 1,2-dihexadecanoyl-sn-glycerol 3-phosphate → 1,2-Diacyl-sn-glycerol (dihexadecanoyl, n-C16:0) + Phosphate  (cytosol)
   Genes: WP_051484591.1

49. Diacylglycerol kinase (n-C16:0), EC 2.7.1.107
   1,2-Diacyl-sn-glycerol (dihexadecanoyl, n-C16:0) + ATP → ADP + H+ + 1,2-dihexadecanoyl-sn-glycerol 3-phosphate  (cytosol)
   Genes: WP_028774109.1

50. Acylphosphatase (C16:0)
   H2O + Hexadecanoyl-phosphate (n-C16:0) → 2 H+ + Hexadecanoate (n-C16:0) + Phosphate  (cytosol)
   Genes: WP_028772453.1

51. 2-acyl-glycerophospho-ethanolamine acyltransferase (n-C16:0), EC 2.3.1.40
   2-Acyl-sn-glycero-3-phosphoethanolamine (n-C16:0) + ATP + Hexadecanoate (n-C16:0) → AMP + Phosphatidylethanolamine (dihexadecanoyl, n-C16:0) + Diphosphate  (cytosol)
   Genes: WP_051484531.1

52. 2-acyl-glycerophospho-glycerol acyltransferase (n-C16:0)
   2-Acyl-sn-glycero-3-phosphoglycerol (n-C16:0) + ATP + Hexadecanoate (n-C16:0) → AMP + Phosphatidylglycerol (dihexadecanoyl, n-C16:0) + Diphosphate  (cytosol)
   Genes: WP_051484531.1

53. Acyl-(acyl carrier protein):phosphate acyltransferase (C16:1)
   H+ + Cis-hexadec-9-enoyl-[acyl-carrier protein] (n-C16:1) + Phosphate → Acyl carrier protein + Hexadecanoyl-phosphate (n-C16:1)  (cytosol)

54. Acyl-phosphate:glycerol-3-phosphate acyltransferase (C16:1)
   Glycerol 3-phosphate + Hexadecanoyl-phosphate (n-C16:1) → 1-hexadec-9-enoyl-sn-glycerol 3-phosphate + H+ + Phosphate  (cytosol)
   Genes: WP_028774292.1

55. 1-hexadec-7-enoyl-sn-glycerol 3-phosphate O-acyltransferase (n-C16:1), EC 2.3.1.51
   1-hexadec-9-enoyl-sn-glycerol 3-phosphate + Cis-hexadec-9-enoyl-[acyl-carrier protein] (n-C16:1) → Acyl carrier protein + 1,2-dihexadec-9-enoyl-sn-glycerol 3-phosphate  (cytosol)
   Genes: WP_028773460.1 or WP_028775005.1

56. CDP-diacylglycerol synthetase (n-C16:1), EC 2.7.7.41
   CTP + H+ + 1,2-dihexadec-9-enoyl-sn-glycerol 3-phosphate → CDP-1,2-dihexadec-9-enoylglycerol + Diphosphate  (cytosol)
   Genes: WP_028772250.1

57. Phosphatidylglycerol synthase (n-C16:1), EC 2.7.8.5
   CDP-1,2-dihexadec-9-enoylglycerol + Glycerol 3-phosphate → CMP + H+ + Phosphatidylglycerophosphate (dihexadec-9-enoyl, n-C16:1)  (cytosol)
   Genes: WP_028774797.1

58. Phosphatidylglycerol phosphate phosphatase (n-C16:1), EC 3.1.3.27
   H2O + Phosphatidylglycerophosphate (dihexadec-9-enoyl, n-C16:1) → Phosphatidylglycerol (dihexadec-9-enoyl, n-C16:1) + Phosphate  (cytosol)
   Genes: WP_028774079.1 or WP_051484591.1

59. Phosphatidylserine syntase (n-C16:1), EC 2.7.8.8
   CDP-1,2-dihexadec-9-enoylglycerol + L-Serine → CMP + H+ + Phosphatidylserine (dihexadec-9-enoyl, n-C16:1)  (cytosol)
   Genes: WP_028772211.1

60. Phosphatidylserine decarboxylase (n-C16:1), EC 4.1.1.65
   H+ + Phosphatidylserine (dihexadec-9-enoyl, n-C16:1) → CO2 + Phosphatidylethanolamine (dihexadec-9enoyl, n-C16:1)  (cytosol)
   Genes: WP_028774856.1

61. Phosphatidate phosphatase (n-C16:1)
   H2O + 1,2-dihexadec-9-enoyl-sn-glycerol 3-phosphate → 1,2-Diacyl-sn-glycerol (dihexadec-9-enoyl, n-C16:1) + Phosphate  (cytosol)
   Genes: WP_051484591.1

62. Diacylglycerol kinase (n-C16:1)
   1,2-Diacyl-sn-glycerol (dihexadec-9-enoyl, n-C16:1) + ATP → ADP + H+ + 1,2-dihexadec-9-enoyl-sn-glycerol 3-phosphate  (cytosol)
   Genes: WP_028774109.1

63. Acylphosphatase (C16:1)
   H2O + Hexadecanoyl-phosphate (n-C16:1) → 2 H+ + Hexadecenoate (n-C16:1) + Phosphate  (cytosol)
   Genes: WP_028772453.1

64. 2-acyl-glycerophospho-ethanolamine acyltransferase (n-C16:1)
   2-Acyl-sn-glycero-3-phosphoethanolamine (n-C16:1) + ATP + Hexadecenoate (n-C16:1) → AMP + Phosphatidylethanolamine (dihexadec-9enoyl, n-C16:1) + Diphosphate  (cytosol)
   Genes: WP_051484531.1

65. 2-acyl-glycerophospho-glycerol acyltransferase (n-C16:1)
   2-Acyl-sn-glycero-3-phosphoglycerol (n-C16:1) + ATP + Hexadecenoate (n-C16:1) → AMP + Phosphatidylglycerol (dihexadec-9-enoyl, n-C16:1) + Diphosphate  (cytosol)
   Genes: WP_051484531.1

66. Acyl-(acyl carrier protein):phosphate acyltransferase (C18:0)
   H+ + Octadecanoyl-ACP (n-C18:0ACP) + Phosphate → Acyl carrier protein + Octadecanoyl-phosphate (n-C18:0)  (cytosol)

67. Acyl-phosphate:glycerol-3-phosphate acyltransferase (C18:0)
   Glycerol 3-phosphate + Octadecanoyl-phosphate (n-C18:0) → 1-octadecanoyl-sn-glycerol 3-phosphate + H+ + Phosphate  (cytosol)
   Genes: WP_028774292.1

68. 1-octadecanoyl-sn-glycerol 3-phosphate O-acyltransferase (n-C18:0), EC 2.3.1.51
   1-octadecanoyl-sn-glycerol 3-phosphate + Octadecanoyl-ACP (n-C18:0ACP) → Acyl carrier protein + 1,2-dioctadecanoyl-sn-glycerol 3-phosphate  (cytosol)
   Genes: WP_028773460.1 or WP_028775005.1

69. CDP-diacylglycerol synthetase (n-C18:0), EC 2.7.7.41
   CTP + H+ + 1,2-dioctadecanoyl-sn-glycerol 3-phosphate → CDP-1,2-dioctadecanoylglycerol + Diphosphate  (cytosol)
   Genes: WP_028772250.1

70. Phosphatidylglycerol synthase (n-C18:0), EC 2.7.8.5
   CDP-1,2-dioctadecanoylglycerol + Glycerol 3-phosphate → CMP + H+ + Phosphatidylglycerophosphate (dioctadecanoyl, n-C18:0)  (cytosol)
   Genes: WP_028774797.1

71. Phosphatidylglycerol phosphate phosphatase (n-C18:0), EC 3.1.3.27
   H2O + Phosphatidylglycerophosphate (dioctadecanoyl, n-C18:0) → Phosphatidylglycerol (dioctadecanoyl, n-C18:0) + Phosphate  (cytosol)
   Genes: WP_028774079.1 or WP_051484591.1

72. Phosphatidylserine syntase (n-C18:0), EC 2.7.8.8
   CDP-1,2-dioctadecanoylglycerol + L-Serine → CMP + H+ + Phosphatidylserine (dioctadecanoyl, n-C18:0)  (cytosol)
   Genes: WP_028772211.1

73. Phosphatidylserine decarboxylase (n-C18:0), EC 4.1.1.65
   H+ + Phosphatidylserine (dioctadecanoyl, n-C18:0) → CO2 + Phosphatidylethanolamine (dioctadecanoyl, n-C18:0)  (cytosol)
   Genes: WP_028774856.1

74. Phosphatidate phosphatase (n-C18:0)
   H2O + 1,2-dioctadecanoyl-sn-glycerol 3-phosphate → 1,2-Diacyl-sn-glycerol (dioctadecanoyl, n-C18:0) + Phosphate  (cytosol)
   Genes: WP_051484591.1

75. Diacylglycerol kinase (n-C18:0)
   1,2-Diacyl-sn-glycerol (dioctadecanoyl, n-C18:0) + ATP → ADP + H+ + 1,2-dioctadecanoyl-sn-glycerol 3-phosphate  (cytosol)
   Genes: WP_028774109.1

76. Acylphosphatase (C18:0)
   H2O + Octadecanoyl-phosphate (n-C18:0) → 2 H+ + Octadecanoate (n-C18:0) + Phosphate  (cytosol)
   Genes: WP_028772453.1

77. 2-acyl-glycerophospho-ethanolamine acyltransferase (n-C18:0), EC 2.3.1.40
   2-Acyl-sn-glycero-3-phosphoethanolamine (n-C18:0) + ATP + Octadecanoate (n-C18:0) → AMP + Phosphatidylethanolamine (dioctadecanoyl, n-C18:0) + Diphosphate  (cytosol)
   Genes: WP_051484531.1

78. 2-acyl-glycerophospho-glycerol acyltransferase (n-C18:0)
   2-Acyl-sn-glycero-3-phosphoglycerol (n-C18:0) + ATP + Octadecanoate (n-C18:0) → AMP + Phosphatidylglycerol (dioctadecanoyl, n-C18:0) + Diphosphate  (cytosol)
   Genes: WP_051484531.1

79. Acyl-(acyl carrier protein):phosphate acyltransferase (C18:1)
   H+ + Cis-octadec-11-enoyl-[acyl-carrier protein] (n-C18:1) + Phosphate → Acyl carrier protein + Octadecanoyl-phosphate (n-C18:1)  (cytosol)

80. Acyl-phosphate:glycerol-3-phosphate acyltransferase (C18:1)
   Glycerol 3-phosphate + Octadecanoyl-phosphate (n-C18:1) → 1-octadec-11-enoyl-sn-glycerol 3-phosphate + H+ + Phosphate  (cytosol)
   Genes: WP_028774292.1

81. 1-octadec-7-enoyl-sn-glycerol 3-phosphate O-acyltransferase (n-C18:1), EC 2.3.1.51
   1-octadec-11-enoyl-sn-glycerol 3-phosphate + Cis-octadec-11-enoyl-[acyl-carrier protein] (n-C18:1) → Acyl carrier protein + 1,2-dioctadec-11-enoyl-sn-glycerol 3-phosphate  (cytosol)
   Genes: WP_028773460.1 or WP_028775005.1

82. CDP-diacylglycerol synthetase (n-C18:1), EC 2.7.7.41
   CTP + H+ + 1,2-dioctadec-11-enoyl-sn-glycerol 3-phosphate → CDP-1,2-dioctadec-11-enoylglycerol + Diphosphate  (cytosol)
   Genes: WP_028772250.1

83. Phosphatidylglycerol synthase (n-C18:1), EC 2.7.8.5
   CDP-1,2-dioctadec-11-enoylglycerol + Glycerol 3-phosphate → CMP + H+ + Phosphatidylglycerophosphate (dioctadec-11-enoyl, n-C18:1)  (cytosol)
   Genes: WP_028774797.1

84. Phosphatidylglycerol phosphate phosphatase (n-C18:1), EC 3.1.3.27
   H2O + Phosphatidylglycerophosphate (dioctadec-11-enoyl, n-C18:1) → Phosphatidylglycerol (dioctadec-11-enoyl, n-C18:1) + Phosphate  (cytosol)
   Genes: WP_028774079.1 or WP_051484591.1

85. Phosphatidylserine syntase (n-C18:1), EC 2.7.8.8
   CDP-1,2-dioctadec-11-enoylglycerol + L-Serine → CMP + H+ + Phosphatidylserine (dioctadec-11-enoyl, n-C18:1)  (cytosol)
   Genes: WP_028772211.1

86. Phosphatidylserine decarboxylase (n-C18:1), EC 4.1.1.65
   H+ + Phosphatidylserine (dioctadec-11-enoyl, n-C18:1) → CO2 + Phosphatidylethanolamine (dioctadec-11-enoyl, n-C18:1)  (cytosol)
   Genes: WP_028774856.1

87. Phosphatidate phosphatase (n-C18:1)
   H2O + 1,2-dioctadec-11-enoyl-sn-glycerol 3-phosphate → 1,2-Diacyl-sn-glycerol (dioctadec-11-enoyl, n-C18:1) + Phosphate  (cytosol)
   Genes: WP_051484591.1

88. Diacylglycerol kinase (n-C18:1)
   1,2-Diacyl-sn-glycerol (dioctadec-11-enoyl, n-C18:1) + ATP → ADP + H+ + 1,2-dioctadec-11-enoyl-sn-glycerol 3-phosphate  (cytosol)
   Genes: WP_028774109.1

89. Acylphosphatase (C18:1)
   H2O + Octadecanoyl-phosphate (n-C18:1) → 2 H+ + Octadecenoate (n-C18:1) + Phosphate  (cytosol)
   Genes: WP_028772453.1

90. 2-acyl-glycerophospho-ethanolamine acyltransferase (n-C18:1)
   2-Acyl-sn-glycero-3-phosphoethanolamine (n-C18:1) + ATP + Octadecenoate (n-C18:1) → AMP + Phosphatidylethanolamine (dioctadec-11-enoyl, n-C18:1) + Diphosphate  (cytosol)
   Genes: WP_051484531.1

91. 2-acyl-glycerophospho-glycerol acyltransferase (n-C18:1)
   2-Acyl-sn-glycero-3-phosphoglycerol (n-C18:1) + ATP + Octadecenoate (n-C18:1) → AMP + Phosphatidylglycerol (dioctadec-11-enoyl, n-C18:1) + Diphosphate  (cytosol)
   Genes: WP_051484531.1

92. Glycerophosphodiester phosphodiesterase (Glycerophosphocholine), EC 3.1.4.46
   Sn-Glycero-3-phosphocholine + H2O → Choline + Glycerol 3-phosphate + H+  (periplasm)

93. Glycerophosphodiester phosphodiesterase (Glycerophosphoserine), EC 3.1.4.46
   Glycerophosphoserine + H2O → Glycerol 3-phosphate + H+ + L-Serine  (cytosol)
   Genes: WP_028774859.1

94. Glycerol-3-phosphate acyltransferase (C12:0), EC 2.3.1.15
   Dodecanoyl-ACP (n-C12:0ACP) + Glycerol 3-phosphate → 1-dodecanoyl-sn-glycerol 3-phosphate + Acyl carrier protein  (cytosol)
   Genes: WP_028771885.1 or (WP_028771885.1 and WP_028772991.1)

95. Glycerol-3-phosphate acyltransferase (C14:0), EC 2.3.1.15
   Glycerol 3-phosphate + Myristoyl-ACP (n-C14:0ACP) → 1-tetradecanoyl-sn-glycerol 3-phosphate + Acyl carrier protein  (cytosol)
   Genes: WP_028771885.1 or (WP_028771885.1 and WP_028772991.1)

96. Glycerol-3-phosphate acyltransferase (C14:1), EC 2.3.1.15
   Glycerol 3-phosphate + Cis-tetradec-7-enoyl-[acyl-carrier protein] (n-C14:1) → 1-tetradec-7-enoyl-sn-glycerol 3-phosphate + Acyl carrier protein  (cytosol)
   Genes: WP_028771885.1 or (WP_028771885.1 and WP_028772991.1)

97. Glycerol-3-phosphate acyltransferase (C16:0), EC 2.3.1.15
   Glycerol 3-phosphate + Palmitoyl-ACP (n-C16:0ACP) → 1-hexadecanoyl-sn-glycerol 3-phosphate + Acyl carrier protein  (cytosol)
   Genes: WP_028771885.1 or WP_028775211.1 or (WP_028771885.1 and WP_028772991.1)

98. Glycerol-3-phosphate acyltransferase (C16:1), EC 2.3.1.15
   Glycerol 3-phosphate + Cis-hexadec-9-enoyl-[acyl-carrier protein] (n-C16:1) → 1-hexadec-9-enoyl-sn-glycerol 3-phosphate + Acyl carrier protein  (cytosol)
   Genes: WP_028771885.1 or WP_028775211.1 or (WP_028771885.1 and WP_028772991.1)

99. Glycerol-3-phosphate acyltransferase (C18:0), EC 2.3.1.15
   Glycerol 3-phosphate + Octadecanoyl-ACP (n-C18:0ACP) → 1-octadecanoyl-sn-glycerol 3-phosphate + Acyl carrier protein  (cytosol)
   Genes: WP_028771885.1 or WP_028775211.1 or (WP_028771885.1 and WP_028772991.1)

100. Glycerol-3-phosphate acyltransferase (C18:1), EC 2.3.1.15
   Glycerol 3-phosphate + Cis-octadec-11-enoyl-[acyl-carrier protein] (n-C18:1) → 1-octadec-11-enoyl-sn-glycerol 3-phosphate + Acyl carrier protein  (cytosol)
   Genes: WP_028771885.1 or WP_028775211.1 or (WP_028771885.1 and WP_028772991.1)

101. Glycerol-3-phosphate dehydrogenase (NAD), EC 1.1.1.94
   Glycerol 3-phosphate + Nicotinamide adenine dinucleotide ⇌ Dihydroxyacetone phosphate + H+ + Nicotinamide adenine dinucleotide - reduced  (cytosol)
   Genes: WP_028773705.1

102. Glycerol-3-phosphate dehydrogenase (NADP), EC 1.1.1.94
   Dihydroxyacetone phosphate + H+ + Nicotinamide adenine dinucleotide phosphate - reduced → Glycerol 3-phosphate + Nicotinamide adenine dinucleotide phosphate  (cytosol)
   Genes: WP_028773775.1

103. Glycerophosphodiester phosphodiesterase (Glycerophosphoinositol), EC 3.1.4.44
   Sn-Glycero-3-phospho-1-inositol + H2O → Glycerol 3-phosphate + H+ + Myo-Inositol  (cytosol)
   Genes: WP_028774859.1

104. Lysophospholipase L2 (2-acylglycerophosphotidate, n-C12:0), EC 3.1.1.5
   2-dodecanoyl-sn-glycerol 3-phosphate + H2O → Dodecanoate (n-C12:0) + Glycerol 3-phosphate + 2 H+  (cytosol)
   Genes: WP_037471429.1

105. Lysophospholipase L2 (2-acylglycerophosphotidate, n-C14:0), EC 3.1.1.5
   2-tetradecanoyl-sn-glycerol 3-phosphate + H2O → Glycerol 3-phosphate + 2 H+ + Tetradecanoate (n-C14:0)  (cytosol)
   Genes: WP_037471429.1

106. Lysophospholipase L2 (2-acylglycerophosphotidate, n-C14:1), EC 3.1.1.5
   2-tetradec-7-enoyl-sn-glycerol 3-phosphate + H2O → Glycerol 3-phosphate + 2 H+ + Tetradecenoate (n-C14:1)  (cytosol)
   Genes: WP_037471429.1

107. Lysophospholipase L2 (2-acylglycerophosphotidate, n-C16:0), EC 3.1.1.5
   2-hexadecanoyl-sn-glycerol 3-phosphate + H2O → Glycerol 3-phosphate + 2 H+ + Hexadecanoate (n-C16:0)  (cytosol)
   Genes: WP_037471429.1

108. Lysophospholipase L2 (2-acylglycerophosphotidate, n-C16:1)
   2-hexadec-9-enoyl-sn-glycerol 3-phosphate + H2O → Glycerol 3-phosphate + 2 H+ + Hexadecenoate (n-C16:1)  (cytosol)
   Genes: WP_037471429.1

109. Lysophospholipase L2 (2-acylglycerophosphotidate, n-C18:0), EC 3.1.1.5
   2-octadecanoyl-sn-glycerol 3-phosphate + H2O → Glycerol 3-phosphate + 2 H+ + Octadecanoate (n-C18:0)  (cytosol)
   Genes: WP_037471429.1